One subsystem of Chlorella Ohadii GEM (fayazsoleymani/c_ohadii_GEM), a genome-scale metabolic model of Chlorella ohadii: 3 reactions and 4 genes.

1. phosphoribosylglycinamide formyltransferase, EC 2.1.2.2
   N1-(5-phospho-beta-D-ribosyl)glycinamide + FORMYL-THF-GLU-N => H+ + THF-GLU-N + N2-formyl-N1-(5-phospho-beta-D-ribosyl)glycinamide  (mitochondrion)
   Genes: KAI7843268.1

2. methenyltetrahydrofolate cyclohydrolase;methenyl tetrahydrofolate cyclohydrolase;5,10-methenyl-tetrahydropteroyl-[gamma-Glu] 5-hydrolase (decyclizing);5,10-methenyltetrahydrofolate 5-hydrolase (decyclizing)
   H+ + FORMYL-THF-GLU-N => 5-10-METHENYL-THF-GLU-N + H2O  (cytoplasm)
   Genes: KAI7838192.1 and KAI7845704.1

3. methenyltetrahydrofolate cyclohydrolase;methenyl tetrahydrofolate cyclohydrolase;5,10-methenyl-tetrahydropteroyl-[gamma-Glu] 5-hydrolase (decyclizing);5,10-methenyltetrahydrofolate 5-hydrolase (decyclizing)_mitochondrion
   FORMYL-THF-GLU-N + H+ => H2O + 5-10-METHENYL-THF-GLU-N  (mitochondrion)
   Genes: KAI7845206.1

Subsystem: tetrahydrofolate salvage from 5,10-methenyltetrahydrofolate